Wybutosine-tRNA(Phe) biosynthesis in Oenanthe oenanthe

Class: tRNA modification. Proteins placed by automatic annotation (unreviewed entries).

Member: tRNA 4-demethylwyosine synthase (AdoMet-dependent) (EC 4.1.3.44). Genes: Tyw1 (OENOEN_R02818, A0A7L1E8V0)
  N(1)-methylguanosine(37) in tRNA(Phe) + pyruvate + S-adenosyl-L-methionine = 4-demethylwyosine(37) in tRNA(Phe) + 5'-deoxyadenosine + L-methionine + CO2 + H2O [RHEA:36347]
Member: tRNA(Phe) 7-[(3-amino-3-carboxypropyl)-4-demethylwyosine(37)-N(4)]-methyltransferase (EC 2.1.1.282). Genes: Tyw3 (OENOEN_R13021, A0A7L1EJL9)
  4-demethyl-7-[(3S)-3-amino-3-carboxypropyl]wyosine(37) in tRNA(Phe) + S-adenosyl-L-methionine = 7-[(3S)-3-amino-3-carboxypropyl]wyosine(37) in tRNA(Phe) + S-adenosyl-L-homocysteine + H(+) [RHEA:36635]
Member: tRNA(Phe) {7-[3-amino-3-(methoxycarbonyl)propyl]wyosine(37)-N}-methoxycarbonyltransferase (EC 2.3.1.231); tRNA(Phe) [7-(3-amino-3-carboxypropyl)wyosine(37)-O]-methyltransferase (EC 2.1.1.290). Genes: Lcmt2 (OENOEN_R14247, A0A7L1ENZ0)
  7-[(3S)-(3-amino-3-methoxycarbonyl)propyl]wyosine(37) in tRNA(Phe) + S-adenosyl-L-methionine + CO2 = wybutosine(37) in tRNA(Phe) + S-adenosyl-L-homocysteine + 2 H(+) [RHEA:37119]
  7-[(3S)-3-amino-3-carboxypropyl]wyosine(37) in tRNA(Phe) + S-adenosyl-L-methionine = 7-[(3S)-(3-amino-3-methoxycarbonyl)propyl]wyosine(37) in tRNA(Phe) + S-adenosyl-L-homocysteine [RHEA:36903]
